One subsystem of EMBL GEMs Halomonas aestuarii Hb3, a genome-scale metabolic model of Halomonas aestuarii Hb3: 34 reactions and 13 genes.
The model file names no subsystems; reactions are grouped by the subsystem or pathway that their identifiers have in BiGG, VMH, KEGG or MetaCyc, so a group may be only a fragment of its pathway.

- 1,4-alpha-D-glucan [extracellular space] -> 1,4-alpha-D-glucan [periplasm]. 1,4-alpha-D-glucan transport via diffusion (extracellular to periplasm) irreversible (EC 2.4.1.161), encoded by WP_071943727.1.
- 3-Methylbutanoic acid [extracellular space] <-> 3-Methylbutanoic acid [periplasm]. 3-methylbutanoic acid transport via diffusion (extracellular to periplasm), encoded by WP_071943392.1 or WP_071946366.1.
- 4-Hydroxybenzaldehyde [extracellular space] <-> 4-Hydroxybenzaldehyde [periplasm]. 4-hydroxybenzaldehyde transport via diffusion (extracellular to periplasm), encoded by WP_071943392.1 or WP_071946366.1.
- Arsenate [extracellular space] <-> Arsenate [periplasm]. Arsenate transporter (extracellular to periplasm), encoded by WP_071943392.1 or WP_071946366.1.
- Benzaldehyde [periplasm] <-> Benzaldehyde [extracellular space]. Benzaldehyde transport via diffusion (Extra-organism to periplasm), encoded by WP_071943392.1 or WP_071946366.1.
- Choline sulfate [extracellular space] <-> Choline sulfate [periplasm]. CHOLS LPAREN ex RPAREN, encoded by WP_071941685.1.
- Chloramphenicol [periplasm] + H+ [periplasm] -> H+ [cytosol] + Chloramphenicol [extracellular space]. Chloramphenicol transport via TolC system, encoded by WP_071945080.1 and WP_071945083.1 and WP_071946862.1.
- Chromate [extracellular space] <-> Chromate [periplasm]. Cromate transport via diffusion (extracellular to periplasm), encoded by WP_071943392.1 or WP_071946366.1.
- Dodecanoate (n-C12:0) [extracellular space] -> Dodecanoate (n-C12:0) [periplasm]. Fatty acid (dodecanoate) transport via facilitated irreversible diffusion (extracellular to periplasm), encoded by WP_071946799.1.
- Doxorubicin [periplasm] + H+ [periplasm] -> H+ [cytosol] + Doxorubicin [extracellular space]. Doxorubicin transport via TolC system, encoded by WP_071945080.1 and WP_071945083.1 and WP_071946862.1.
- Fe-enterobactin [extracellular space] + H+ [periplasm] -> H+ [cytosol] + Fe-enterobactin [periplasm]. Fe-enterobactin transport via ton system (extracellular), encoded by WP_071941703.1 and WP_071941704.1 and WP_071946951.1.
- Ferroxamine [extracellular space] + H+ [periplasm] -> H+ [cytosol] + Ferroxamine [periplasm]. Ferroxamine transport via ton system (extracellular), encoded by WP_071941703.1 and WP_071941704.1 and WP_071946951.1.
- Fusidic acid [periplasm] + H+ [periplasm] -> H+ [cytosol] + Fusidic acid [extracellular space]. Fusidic acid transport via TolC system, encoded by WP_071945080.1 and WP_071945083.1 and WP_071946862.1.
- Guanine [extracellular space] <-> Guanine [periplasm]. Guanine transport via diffusion (extracellular to periplasm), encoded by WP_071943392.1 or WP_071946366.1.
- Hexadecanoate (n-C16:0) [extracellular space] -> Hexadecanoate (n-C16:0) [periplasm]. Hexadecanoate transport via facilitated irreversible diffusion (extracellular to periplasm), encoded by WP_071946799.1.
- Hexadecenoate (n-C16:1) [extracellular space] -> Hexadecenoate (n-C16:1) [periplasm]. Hexadecenoate transport via facilitated irreversible diffusion (extracellular to periplasm), encoded by WP_071946799.1.
- 4-Hydroxyphenylacetate [extracellular space] <-> 4-Hydroxyphenylacetate [periplasm]. 4-hydroxyphenylacetate transport via diffusion (extracellular to periplasm), encoded by WP_071942062.1 or WP_071942090.1.
- Isobutyrate [extracellular space] <-> Isobutyrate [periplasm]. Isobutyrate transport via diffusion (extracellular to periplasm), encoded by WP_071943392.1 or WP_071946366.1.
- KDO(2)-lipid IV(A) [periplasm] -> KDO(2)-lipid IV(A) [extracellular space]. KDO(2)-lipid IV A transport via vector (periplasm to extracellular), no gene assigned.
- L-Cysteate [extracellular space] <-> L-Cysteate [periplasm]. L-cysteate transport via ABC system  (extracellular to periplasm), encoded by WP_071943392.1 or WP_071946366.1.
- Maltose [extracellular space] -> Maltose [periplasm]. MaltoseMaltotriose transport via diffusion (extracellular to periplasm) irreversible, encoded by WP_071943727.1.
- H+ [periplasm] + Minocycline [periplasm] -> H+ [cytosol] + Minocycline [extracellular space]. Minocycline transport via TolC system, encoded by WP_071945080.1 and WP_071945083.1 and WP_071946862.1.
- Octadecanoate (n-C18:0) [extracellular space] -> Octadecanoate (n-C18:0) [periplasm]. Octadecanoate transport via facilitated irreversible diffusion (extracellular to periplasm), encoded by WP_071946799.1.
- Octadecenoate (n-C18:1) [extracellular space] -> Octadecenoate (n-C18:1) [periplasm]. Octadecenoate (n-C18:1) transport via facilitated irreversible diffusion (extracellular to periplasm), encoded by WP_071946799.1.
- Oxalate [extracellular space] <-> Oxalate [periplasm]. Oxalate:Formate antiporter (extracellular to periplasm), encoded by WP_071943392.1 or WP_071946366.1.
- H+ [periplasm] + Salmochelin-S4-Fe-III [extracellular space] -> H+ [cytosol] + Salmochelin-S4-Fe-III [periplasm]. Salmochelin S4 Fe III transport via ton system extracellular, no gene assigned.
- Toluene [extracellular space] <-> Toluene [periplasm]. Toluene  outer membrane porin transport, encoded by WP_071943392.1 or WP_071946366.1.
- Tetradecanoate (n-C14:0) [extracellular space] -> Tetradecanoate (n-C14:0) [periplasm]. Tetradecanoate transport via facilitated irreversible diffusion (extracellular to periplasm), encoded by WP_071946799.1.
- Tetradecenoate (n-C14:1) [extracellular space] -> Tetradecenoate (n-C14:1) [periplasm]. Tetradecenoate transport via facilitated irreversible diffusion (extracellular to periplasm), encoded by WP_071946799.1.
- H+ [periplasm] + Tetracycline [periplasm] -> H+ [cytosol] + Tetracycline [extracellular space]. Tetracycline transport via TolC system, encoded by WP_071945080.1 and WP_071945083.1 and WP_071946862.1.
- Novobiocin [extracellular space] <-> Novobiocin [periplasm]. Novobiocin transport via diffusion (extracellular to periplasm), spontaneous (no gene).
- H+ [periplasm] + Novobiocin [periplasm] -> H+ [cytosol] + Novobiocin [extracellular space]. Novobiocin transport via TolC system, encoded by WP_071945080.1 and WP_071945083.1 and WP_071946862.1.
- Rifampin [extracellular space] <-> Rifampin [periplasm]. Rifampin transport via diffusion (extracellular to periplasm), spontaneous (no gene).
- H+ [periplasm] + Rifampin [periplasm] -> H+ [cytosol] + Rifampin [extracellular space]. Rifampin transport via TolC system, encoded by WP_071945080.1 and WP_071945083.1 and WP_071946862.1.

Subsystem: Transport, Outer Membrane